Organism: Micromonospora sediminicola. Proteins placed by automatic annotation (unreviewed entries).

Sub-pathway: phenylpyruvate from prephenate
Step 1 of 1: prephenate dehydratase (EC 4.2.1.51). Genes: pheA (GA0070622_0551, A0A1A9B3H6)
  prephenate + H(+) = 3-phenylpyruvate + CO2 + H2O [RHEA:21648]

Pathway: L-phenylalanine biosynthesis (amino-acid biosynthesis) in Micromonospora sediminicola.
